MapMan bin: Secondary metabolism > terpenoids > isoprenyl diphosphate biosynthesis > farnesyl diphosphate synthase
Species: Beta vulgaris subsp. vulgaris
Database: MapMan bin assignment (MapMan store resource 534)
Identifier: 9.1.3.2
Parent bin: Secondary metabolism > terpenoids > isoprenyl diphosphate biosynthesis

Genes assigned to this bin (2):
- bv4_090750_qooo
- bv8_184270_wpfr
